Organism: Microvirga aerophila. Proteins placed by automatic annotation (unreviewed entries).

Sub-pathway: pyridoxal 5'-phosphate from pyridoxine 5'-phosphate
Step 1 of 1: pyridoxal 5'-phosphate synthase (EC 1.4.3.5). Genes: pdxH (MAE02_08480, A0A512BMG7)
  pyridoxine 5'-phosphate + O2 = pyridoxal 5'-phosphate + H2O2 [RHEA:15149]
  pyridoxamine 5'-phosphate + O2 + H2O = pyridoxal 5'-phosphate + H2O2 + NH4(+) [RHEA:15817]

Pathway: pyridoxal 5'-phosphate salvage (cofactor metabolism) in Microvirga aerophila.
